Organism: Dyella monticola. Proteins placed by automatic annotation (unreviewed entries).

Member: aldose 1-epimerase (EC 5.1.3.3). Genes: DWU98_17985 (A0A370WTG0)
  alpha-D-glucose = beta-D-glucose [RHEA:10264]

Pathway: hexose metabolism (carbohydrate metabolism) in Dyella monticola.
